Organism: Fragaria vesca
Source: PlantRegMap
Method: promoter scan with the factor's binding motif, no further support

Genes with the motif in their promoter (446):
gene28700-v1.0-hybrid, gene24779-v1.0-hybrid, gene19264-v1.0-hybrid, gene09854-v1.0-hybrid, gene06622-v1.0-hybrid, gene29733-v1.0-hybrid, gene29178-v1.0-hybrid, gene13205-v1.0-hybrid, gene32176-v1.0-hybrid, gene15344-v1.0-hybrid, gene28980-v1.0-hybrid, gene22237-v1.0-hybrid, gene22838-v1.0-hybrid, gene28216-v1.0-hybrid, gene12022-v1.0-hybrid, gene22210-v1.0-hybrid, gene12975-v1.0-hybrid, gene31249-v1.0-hybrid, gene26431-v1.0-hybrid, gene04797-v1.0-hybrid, gene21538-v1.0-hybrid, gene30351-v1.0-hybrid, gene12786-v1.0-hybrid, gene26222-v1.0-hybrid, gene19952-v1.0-hybrid,
gene32405-v1.0-hybrid, gene19953-v1.0-hybrid, gene25649-v1.0-hybrid, gene00623-v1.0-hybrid, gene18191-v1.0-hybrid, gene14303-v1.0-hybrid, gene30822-v1.0-hybrid, gene16025-v1.0-hybrid, gene13569-v1.0-hybrid, gene16140-v1.0-hybrid, gene27950-v1.0-hybrid, gene12922-v1.0-hybrid, gene04991-v1.0-hybrid, gene32506-v1.0-hybrid, gene16699-v1.0-hybrid, gene15712-v1.0-hybrid, gene15022-v1.0-hybrid, gene03503-v1.0-hybrid, gene15009-v1.0-hybrid, gene30146-v1.0-hybrid, gene29379-v1.0-hybrid, gene16701-v1.0-hybrid, gene19975-v1.0-hybrid, gene19981-v1.0-hybrid, gene08517-v1.0-hybrid,
gene23225-v1.0-hybrid, gene24900-v1.0-hybrid, gene07986-v1.0-hybrid, gene28560-v1.0-hybrid, gene11995-v1.0-hybrid, gene14126-v1.0-hybrid, gene17541-v1.0-hybrid, gene28605-v1.0-hybrid, gene01229-v1.0-hybrid, gene20563-v1.0-hybrid, gene03062-v1.0-hybrid, gene31167-v1.0-hybrid, gene27221-v1.0-hybrid, gene15558-v1.0-hybrid, gene07980-v1.0-hybrid, gene05826-v1.0-hybrid, gene26538-v1.0-hybrid, gene28020-v1.0-hybrid, gene09855-v1.0-hybrid, gene14102-v1.0-hybrid, gene12973-v1.0-hybrid, gene10924-v1.0-hybrid, gene34399-v1.0-hybrid, gene28330-v1.0-hybrid, gene14716-v1.0-hybrid,
gene23655-v1.0-hybrid, gene19994-v1.0-hybrid, gene15066-v1.0-hybrid, gene08990-v1.0-hybrid, gene29127-v1.0-hybrid, gene25998-v1.0-hybrid, gene25032-v1.0-hybrid, gene31266-v1.0-hybrid, gene12788-v1.0-hybrid, gene12916-v1.0-hybrid, gene03093-v1.0-hybrid, gene14302-v1.0-hybrid, gene27289-v1.0-hybrid, gene25688-v1.0-hybrid, gene00475-v1.0-hybrid, gene03402-v1.0-hybrid, gene13254-v1.0-hybrid, gene22474-v1.0-hybrid, gene26865-v1.0-hybrid, gene09471-v1.0-hybrid, gene05645-v1.0-hybrid, gene21331-v1.0-hybrid, gene32345-v1.0-hybrid, gene17186-v1.0-hybrid, gene03577-v1.0-hybrid,
gene12630-v1.0-hybrid, gene00596-v1.0-hybrid, gene26177-v1.0-hybrid, gene28097-v1.0-hybrid, gene05340-v1.0-hybrid, gene10358-v1.0-hybrid, gene11631-v1.0-hybrid, gene04533-v1.0-hybrid, gene12634-v1.0-hybrid, gene25178-v1.0-hybrid, gene00300-v1.0-hybrid, gene10277-v1.0-hybrid, gene25206-v1.0-hybrid, gene03163-v1.0-hybrid, gene21195-v1.0-hybrid, gene24872-v1.0-hybrid, gene21332-v1.0-hybrid, gene12629-v1.0-hybrid, gene23965-v1.0-hybrid, gene26291-v1.0-hybrid, gene14781-v1.0-hybrid, gene14141-v1.0-hybrid, gene12541-v1.0-hybrid, gene32261-v1.0-hybrid, gene26771-v1.0-hybrid,
gene06030-v1.0-hybrid, gene14399-v1.0-hybrid, gene17446-v1.0-hybrid, gene15669-v1.0-hybrid, gene03873-v1.0-hybrid, gene05053-v1.0-hybrid, gene29769-v1.0-hybrid, gene02264-v1.0-hybrid, gene22679-v1.0-hybrid, gene11632-v1.0-hybrid, gene00311-v1.0-hybrid, gene26862-v1.0-hybrid, gene32008-v1.0-hybrid, gene34734-v1.0-hybrid, gene19615-v1.0-hybrid, gene16073-v1.0-hybrid, gene25231-v1.0-hybrid, gene34483-v1.0-hybrid, gene00945-v1.0-hybrid, gene10030-v1.0-hybrid, gene17065-v1.0-hybrid, gene03765-v1.0-hybrid, gene02397-v1.0-hybrid, gene21500-v1.0-hybrid, gene25912-v1.0-hybrid,
gene05596-v1.0-hybrid, gene24894-v1.0-hybrid, gene07392-v1.0-hybrid, gene29017-v1.0-hybrid, gene26133-v1.0-hybrid, gene01408-v1.0-hybrid, gene31058-v1.0-hybrid, gene31306-v1.0-hybrid, gene11111-v1.0-hybrid, gene11441-v1.0-hybrid, gene22067-v1.0-hybrid, gene24412-v1.0-hybrid, gene18853-v1.0-hybrid, gene00330-v1.0-hybrid, gene24828-v1.0-hybrid, gene29757-v1.0-hybrid, gene22937-v1.0-hybrid, gene21457-v1.0-hybrid, gene24668-v1.0-hybrid, gene27963-v1.0-hybrid, gene12915-v1.0-hybrid, gene11469-v1.0-hybrid, gene17322-v1.0-hybrid, gene10359-v1.0-hybrid, gene07935-v1.0-hybrid,
gene35012-v1.0-hybrid, gene12089-v1.0-hybrid, gene12596-v1.0-hybrid, gene28703-v1.0-hybrid, gene11140-v1.0-hybrid, gene15986-v1.0-hybrid, gene27934-v1.0-hybrid, gene10226-v1.0-hybrid, gene27003-v1.0-hybrid, gene12597-v1.0-hybrid, gene14587-v1.0-hybrid, gene22307-v1.0-hybrid, gene27494-v1.0-hybrid, gene14780-v1.0-hybrid, gene14798-v1.0-hybrid, gene32160-v1.0-hybrid, gene20067-v1.0-hybrid, gene19116-v1.0-hybrid, gene05098-v1.0-hybrid, gene23788-v1.0-hybrid, gene15647-v1.0-hybrid, gene30906-v1.0-hybrid, gene00425-v1.0-hybrid, gene24603-v1.0-hybrid, gene08010-v1.0-hybrid,
gene23703-v1.0-hybrid, gene19449-v1.0-hybrid, gene16807-v1.0-hybrid, gene32324-v1.0-hybrid, gene13007-v1.0-hybrid, gene32214-v1.0-hybrid, gene01090-v1.0-hybrid, gene05614-v1.0-hybrid, gene14081-v1.0-hybrid, gene35118-v1.0-hybrid, gene11010-v1.0-hybrid, gene16633-v1.0-hybrid, gene16932-v1.0-hybrid, gene06493-v1.0-hybrid, gene19788-v1.0-hybrid, gene16076-v1.0-hybrid, gene21224-v1.0-hybrid, gene21052-v1.0-hybrid, gene06028-v1.0-hybrid, gene14973-v1.0-hybrid, gene02380-v1.0-hybrid, gene23175-v1.0-hybrid, gene27521-v1.0-hybrid, gene03193-v1.0-hybrid, gene12755-v1.0-hybrid,
gene16271-v1.0-hybrid, gene29016-v1.0-hybrid, gene26861-v1.0-hybrid, gene02776-v1.0-hybrid, gene27962-v1.0-hybrid, gene15557-v1.0-hybrid, gene00683-v1.0-hybrid, gene05748-v1.0-hybrid, gene29373-v1.0-hybrid, gene07042-v1.0-hybrid, gene22920-v1.0-hybrid, gene16152-v1.0-hybrid, gene13545-v1.0-hybrid, gene00402-v1.0-hybrid, gene15350-v1.0-hybrid, gene29994-v1.0-hybrid, gene01271-v1.0-hybrid, gene22720-v1.0-hybrid, gene23478-v1.0-hybrid, gene00553-v1.0-hybrid, gene28772-v1.0-hybrid, gene10602-v1.0-hybrid, gene23863-v1.0-hybrid, gene03578-v1.0-hybrid, gene05502-v1.0-hybrid,
gene16726-v1.0-hybrid, gene10643-v1.0-hybrid, gene24574-v1.0-hybrid, gene02557-v1.0-hybrid, gene10919-v1.0-hybrid, gene29894-v1.0-hybrid, gene12873-v1.0-hybrid, gene05337-v1.0-hybrid, gene25406-v1.0-hybrid, gene14134-v1.0-hybrid, gene27504-v1.0-hybrid, gene20273-v1.0-hybrid, gene09910-v1.0-hybrid, gene05736-v1.0-hybrid, gene09445-v1.0-hybrid, gene32474-v1.0-hybrid, gene13576-v1.0-hybrid, gene34183-v1.0-hybrid, gene15626-v1.0-hybrid, gene04337-v1.0-hybrid, gene01755-v1.0-hybrid, gene20134-v1.0-hybrid, gene01869-v1.0-hybrid, gene07609-v1.0-hybrid, gene14163-v1.0-hybrid,
gene06052-v1.0-hybrid, gene25115-v1.0-hybrid, gene30512-v1.0-hybrid, gene25499-v1.0-hybrid, gene08195-v1.0-hybrid, gene11750-v1.0-hybrid, gene01752-v1.0-hybrid, gene11706-v1.0-hybrid, gene07670-v1.0-hybrid, gene27623-v1.0-hybrid, gene05408-v1.0-hybrid, gene22488-v1.0-hybrid, gene12886-v1.0-hybrid, gene12781-v1.0-hybrid, gene28217-v1.0-hybrid, gene33934-v1.0-hybrid, gene04322-v1.0-hybrid, gene33951-v1.0-hybrid, gene18098-v1.0-hybrid, gene24457-v1.0-hybrid, gene00913-v1.0-hybrid, gene24596-v1.0-hybrid, gene12019-v1.0-hybrid, gene21539-v1.0-hybrid, gene21641-v1.0-hybrid,
gene08398-v1.0-hybrid, gene00401-v1.0-hybrid, gene03597-v1.0-hybrid, gene16338-v1.0-hybrid, gene00914-v1.0-hybrid, gene26302-v1.0-hybrid, gene11138-v1.0-hybrid, gene03947-v1.0-hybrid, gene05236-v1.0-hybrid, gene11996-v1.0-hybrid, gene03885-v1.0-hybrid, gene23319-v1.0-hybrid, gene22070-v1.0-hybrid, gene30783-v1.0-hybrid, gene25327-v1.0-hybrid, gene16148-v1.0-hybrid, gene19346-v1.0-hybrid, gene27649-v1.0-hybrid, gene27479-v1.0-hybrid, gene05584-v1.0-hybrid, gene34158-v1.0-hybrid, gene10464-v1.0-hybrid, gene09763-v1.0-hybrid, gene10769-v1.0-hybrid, gene33922-v1.0-hybrid,
gene30861-v1.0-hybrid, gene10096-v1.0-hybrid, gene14101-v1.0-hybrid, gene20260-v1.0-hybrid, gene30803-v1.0-hybrid, gene11705-v1.0-hybrid, gene16318-v1.0-hybrid, gene06092-v1.0-hybrid, gene24764-v1.0-hybrid, gene10391-v1.0-hybrid, gene21372-v1.0-hybrid, gene10112-v1.0-hybrid, gene34245-v1.0-hybrid, gene28903-v1.0-hybrid, gene03261-v1.0-hybrid, gene02694-v1.0-hybrid, gene26096-v1.0-hybrid, gene05628-v1.0-hybrid, gene17232-v1.0-hybrid, gene27711-v1.0-hybrid, gene25575-v1.0-hybrid, gene10764-v1.0-hybrid, gene16700-v1.0-hybrid, gene25835-v1.0-hybrid, gene22563-v1.0-hybrid,
gene13271-v1.0-hybrid, gene13414-v1.0-hybrid, gene01784-v1.0-hybrid, gene08457-v1.0-hybrid, gene32049-v1.0-hybrid, gene02143-v1.0-hybrid, gene23490-v1.0-hybrid, gene06546-v1.0-hybrid, gene33853-v1.0-hybrid, gene16231-v1.0-hybrid, gene34255-v1.0-hybrid, gene24386-v1.0-hybrid, gene31845-v1.0-hybrid, gene17568-v1.0-hybrid, gene21030-v1.0-hybrid, gene35013-v1.0-hybrid, gene22181-v1.0-hybrid, gene30156-v1.0-hybrid, gene33905-v1.0-hybrid, gene26167-v1.0-hybrid, gene29345-v1.0-hybrid, gene18203-v1.0-hybrid, gene25997-v1.0-hybrid, gene01715-v1.0-hybrid, gene10127-v1.0-hybrid,
gene23435-v1.0-hybrid, gene17400-v1.0-hybrid, gene01618-v1.0-hybrid, gene27267-v1.0-hybrid, gene16186-v1.0-hybrid, gene14770-v1.0-hybrid, gene28706-v1.0-hybrid, gene01040-v1.0-hybrid, gene20180-v1.0-hybrid, gene21051-v1.0-hybrid, gene08479-v1.0-hybrid, gene23354-v1.0-hybrid, gene03620-v1.0-hybrid, gene27624-v1.0-hybrid, gene32451-v1.0-hybrid, gene12308-v1.0-hybrid, gene15902-v1.0-hybrid, gene20185-v1.0-hybrid, gene27725-v1.0-hybrid, gene23823-v1.0-hybrid, gene34252-v1.0-hybrid, gene26673-v1.0-hybrid, gene29440-v1.0-hybrid, gene06487-v1.0-hybrid, gene03061-v1.0-hybrid,
gene15171-v1.0-hybrid, gene24439-v1.0-hybrid, gene23946-v1.0-hybrid, gene16319-v1.0-hybrid, gene22445-v1.0-hybrid, gene30248-v1.0-hybrid, gene18536-v1.0-hybrid, gene28561-v1.0-hybrid, gene10731-v1.0-hybrid, gene06855-v1.0-hybrid, gene22183-v1.0-hybrid, gene26151-v1.0-hybrid, gene07938-v1.0-hybrid, gene30709-v1.0-hybrid, gene34253-v1.0-hybrid, gene16517-v1.0-hybrid, gene27002-v1.0-hybrid, gene22792-v1.0-hybrid, gene30854-v1.0-hybrid, gene16237-v1.0-hybrid, gene15916-v1.0-hybrid, gene18354-v1.0-hybrid, gene12563-v1.0-hybrid, gene10097-v1.0-hybrid, gene29194-v1.0-hybrid,
gene32354-v1.0-hybrid, gene34493-v1.0-hybrid, gene01723-v1.0-hybrid, gene16299-v1.0-hybrid, gene12787-v1.0-hybrid, gene25102-v1.0-hybrid, gene25052-v1.0-hybrid, gene02387-v1.0-hybrid, gene07452-v1.0-hybrid, gene06570-v1.0-hybrid, gene18511-v1.0-hybrid, gene17699-v1.0-hybrid, gene26838-v1.0-hybrid, gene02526-v1.0-hybrid, gene11124-v1.0-hybrid, gene21448-v1.0-hybrid, gene10960-v1.0-hybrid, gene02129-v1.0-hybrid, gene09480-v1.0-hybrid, gene28443-v1.0-hybrid, gene20986-v1.0-hybrid

Regulon: gene25985-v1.0-hybrid targets
